# Protein modification > phosphorylation > protein serine/threonine phosphatase superfamily > PPP Fe-Zn-dependent phosphatase families

Organism: Aegilops tauschii
Source: MapMan bin assignment (PLAZA 5.0)

Protein modification > phosphorylation > protein serine/threonine phosphatase superfamily > PPP Fe-Zn-dependent phosphatase families > PP1-class phosphatase (7):
AET1Gv20250300, AET3Gv20443200, AET4Gv20538300, AET5Gv21213900, AET6Gv20963200, AET6Gv20978100, AET7Gv20319100

Protein modification > phosphorylation > protein serine/threonine phosphatase superfamily > PPP Fe-Zn-dependent phosphatase families > PP2A-class  phosphatase complexes (18):
AET1Gv20241700 AET1Gv20291800 AET1Gv20399000 AET1Gv20920100 AET2Gv20771200 AET3Gv20267500 AET3Gv20530100 AET4Gv20688700 AET5Gv20422500 AET5Gv20633900 AET5Gv21054500 AET5Gv21178500 AET6Gv20431900 AET6Gv20460100 AET6Gv20484000 AET7Gv20779700 AET7Gv20890900 AET7Gv20902400

Protein modification > phosphorylation > protein serine/threonine phosphatase superfamily > PPP Fe-Zn-dependent phosphatase families > PP4-class phosphatase complex (4):
- AET1Gv20264100
- AET7Gv20551800
- AET5Gv20437800
- AET3Gv20497400

Protein modification > phosphorylation > protein serine/threonine phosphatase superfamily > PPP Fe-Zn-dependent phosphatase families > PP5-class phosphatase (1):
- AET3Gv20299200

Protein modification > phosphorylation > protein serine/threonine phosphatase superfamily > PPP Fe-Zn-dependent phosphatase families > PP6-class phosphatase (1):
AET1Gv20899400

Protein modification > phosphorylation > protein serine/threonine phosphatase superfamily > PPP Fe-Zn-dependent phosphatase families > PP7-class phosphatase (1):
AET7Gv20611200

Protein modification > phosphorylation > protein serine/threonine phosphatase superfamily > PPP Fe-Zn-dependent phosphatase families > PPKL-class phosphatase (BSU/BSL) (3):
AET1Gv20217900 AET5Gv20098600 AET5Gv20874700

Protein modification > phosphorylation > protein serine/threonine phosphatase superfamily > PPP Fe-Zn-dependent phosphatase families > Shewanella-like phosphatase (SLP) (2):
AET4Gv20175200 AET6Gv20395600

Identifier: 18.4.25.1
Parent bin: Protein modification > phosphorylation > protein serine/threonine phosphatase superfamily
Child terms with annotated genes: Protein modification > phosphorylation > protein serine/threonine phosphatase superfamily > PPP Fe-Zn-dependent phosphatase families > PP1-class phosphatase (7); Protein modification > phosphorylation > protein serine/threonine phosphatase superfamily > PPP Fe-Zn-dependent phosphatase families > PP2A-class  phosphatase complexes (18); Protein modification > phosphorylation > protein serine/threonine phosphatase superfamily > PPP Fe-Zn-dependent phosphatase families > PP4-class phosphatase complex (4); Protein modification > phosphorylation > protein serine/threonine phosphatase superfamily > PPP Fe-Zn-dependent phosphatase families > PP5-class phosphatase (1); Protein modification > phosphorylation > protein serine/threonine phosphatase superfamily > PPP Fe-Zn-dependent phosphatase families > PP6-class phosphatase (1); Protein modification > phosphorylation > protein serine/threonine phosphatase superfamily > PPP Fe-Zn-dependent phosphatase families > PP7-class phosphatase (1); Protein modification > phosphorylation > protein serine/threonine phosphatase superfamily > PPP Fe-Zn-dependent phosphatase families > PPKL-class phosphatase (BSU/BSL) (3); Protein modification > phosphorylation > protein serine/threonine phosphatase superfamily > PPP Fe-Zn-dependent phosphatase families > Shewanella-like phosphatase (SLP) (2)
